Glyoxylate cycle in Volvox carteri f. nagariensis

Class: Carbohydrate metabolism. Proteins placed by automatic annotation (unreviewed entries).

Sub-pathway: (S)-malate from isocitrate
Step 2 of 2: malate synthase (EC 2.3.3.9). Genes: VOLCADRAFT_109454 (D8UIP0)
  glyoxylate + acetyl-CoA + H2O = (S)-malate + CoA + H(+) [RHEA:18181]

Not placed at a step:
Other members. Genes: VOLCADRAFT_84620 (D8UJB1)
